# Riboflavin metabolism - Endozoicomonas montiporae
KEGG pathway emp00740
Organism: Endozoicomonas montiporae (Prokaryotes > Bacteria > other Gammaproteobacteria > Endozoicomonas)
Projected from a reference pathway through KEGG orthologs, so not all of it need apply to this organism.
Class: Metabolism > Metabolism of cofactors and vitamins

## Riboflavin biosynthesis, plants and bacteria, GTP => riboflavin/FMN/FAD (module M00125, partly present)
Step 1: GTP => 2,5-Diamino-6-(5-phospho-D-ribosylamino)pyrimidin-4(3H)-one. GTP + 4 H2O <=> Formate + 2,5-Diamino-6-(5-phospho-D-ribosylamino)pyrimidin-4(3H)-one + 2 Orthophosphate (R00425, EC 3.5.4.25). Catalysed by GTP cyclohydrolase II: ribA (EZMO1_4390); 3,4-dihydroxy 2-butanone 4-phosphate synthase / GTP cyclohydrolase II: ribBA (EZMO1_4395).
Step 2: 2,5-Diamino-6-(5-phospho-D-ribosylamino)pyrimidin-4(3H)-one => 5-Amino-6-(5'-phosphoribosylamino)uracil. 2,5-Diamino-6-(5-phospho-D-ribosylamino)pyrimidin-4(3H)-one + H2O <=> 5-Amino-6-(5'-phosphoribosylamino)uracil + Ammonia (R03459, EC 3.5.4.26). Catalysed by diaminohydroxyphosphoribosylaminopyrimidine deaminase / 5-amino-6-(5-phosphoribosylamino)uracil reductase: ribD (EZMO1_4397).
Step 3: 5-Amino-6-(5'-phosphoribosylamino)uracil => 5-Amino-6-(5'-phospho-D-ribitylamino)uracil. 5-Amino-6-(5'-phospho-D-ribitylamino)uracil + NADP+ <=> 5-Amino-6-(5'-phosphoribosylamino)uracil + NADPH + H+ (R03458, EC 1.1.1.193). Catalysed by diaminohydroxyphosphoribosylaminopyrimidine deaminase / 5-amino-6-(5-phosphoribosylamino)uracil reductase: ribD.
Step 4: 5-Amino-6-(5'-phospho-D-ribitylamino)uracil => 5-Amino-6-(1-D-ribitylamino)uracil. Reaction R07280. No gene is listed for this step.
Step 5: New starting compound: D-Ribulose 5-phosphate => L-3,4-Dihydroxybutan-2-one 4-phosphate. D-Ribulose 5-phosphate <=> L-3,4-Dihydroxybutan-2-one 4-phosphate + Formate (R07281, EC 4.1.99.12). Catalysed by 3,4-dihydroxy 2-butanone 4-phosphate synthase: ribB (EZMO1_0964); 3,4-dihydroxy 2-butanone 4-phosphate synthase / GTP cyclohydrolase II: ribBA.
Step 6: 5-Amino-6-(1-D-ribitylamino)uracil + L-3,4-Dihydroxybutan-2-one 4-phosphate => 6,7-Dimethyl-8-(D-ribityl)lumazine. 5-Amino-6-(1-D-ribitylamino)uracil + L-3,4-Dihydroxybutan-2-one 4-phosphate <=> 6,7-Dimethyl-8-(D-ribityl)lumazine + 2 H2O + Orthophosphate (R04457, EC 2.5.1.78). Catalysed by 6,7-dimethyl-8-ribityllumazine synthase: ribH (EZMO1_4394).
Step 7: 6,7-Dimethyl-8-(D-ribityl)lumazine => Riboflavin. 2 6,7-Dimethyl-8-(D-ribityl)lumazine <=> Riboflavin + 5-Amino-6-(1-D-ribitylamino)uracil (R00066, EC 2.5.1.9). Catalysed by riboflavin synthase: ribE (EZMO1_2759), ribE1 (EZMO1_4396).
Step 8: Riboflavin => FMN. ATP + Riboflavin <=> ADP + FMN (R00549, EC 2.7.1.26). Catalysed by riboflavin kinase / FMN adenylyltransferase: ribF (EZMO1_1530).
Step 9: FMN => FAD. ATP + FMN <=> Diphosphate + FAD (R00161, EC 2.7.7.2). Catalysed by riboflavin kinase / FMN adenylyltransferase: ribF.

## Further reactions
Dimethylallyl phosphate + Reduced FMN => Prenylated FMNH2. Dimethylallyl phosphate + Reduced FMN <=> Prenylated FMNH2 + Orthophosphate (R11225, EC 2.5.1.129). Catalysed by flavin prenyltransferase: ubiX (EZMO1_0911).
Dimethylallyl diphosphate => Dimethylallyl phosphate. Dimethylallyl diphosphate + H2O <=> Dimethylallyl phosphate + Orthophosphate (R12896, EC 3.6.1.-). Catalysed by ADP-ribose diphosphatase: nudF (EZMO1_0085).
Prenol => Dimethylallyl phosphate. Prenol + ATP <=> Dimethylallyl phosphate + ADP (R12897, EC 2.7.1.-). Catalysed by hydroxyethylthiazole kinase: thiM (EZMO1_3273).
